Ubiquinone biosynthesis in Lentinus tigrinus ALCF2SS1-6

Class: Cofactor biosynthesis. Proteins placed by automatic annotation (unreviewed entries).

Member: 2-methoxy-6-polyprenyl-1,4-benzoquinol methylase (EC 2.1.1.201). Genes: COQ5 (L227DRAFT_592286, A0A5C2SG79)
  a 2-methoxy-6-(all-trans-polyprenyl)benzene-1,4-diol + S-adenosyl-L-methionine = a 5-methoxy-2-methyl-3-(all-trans-polyprenyl)benzene-1,4-diol + S-adenosyl-L-homocysteine + H(+) [RHEA:28286]
Member: 3-demethylubiquinol 3-O-methyltransferase (EC 2.1.1.64); polyprenyldihydroxybenzoate methyltransferase (EC 2.1.1.114). Genes: COQ3 (L227DRAFT_577835, A0A5C2S3U7)
  a 3-demethylubiquinol + S-adenosyl-L-methionine = a ubiquinol + S-adenosyl-L-homocysteine + H(+) [RHEA:44380]
  a 3-demethylubiquinone + S-adenosyl-L-methionine = a ubiquinone + S-adenosyl-L-homocysteine [RHEA:81215]
  a 3,4-dihydroxy-5-(all-trans-polyprenyl)benzoate + S-adenosyl-L-methionine = a 4-hydroxy-3-methoxy-5-(all-trans-polyprenyl)benzoate + S-adenosyl-L-homocysteine + H(+) [RHEA:44452]
Member: 4-hydroxybenzoate polyprenyltransferase (EC 2.5.1.39). Genes: L227DRAFT_581592 (A0A5C2RNI1), L227DRAFT_537814 (A0A5C2ST01)
  an all-trans-polyprenyl diphosphate + 4-hydroxybenzoate = a 4-hydroxy-3-(all-trans-polyprenyl)benzoate + diphosphate [RHEA:44504]
Member: 3-demethoxyubiquinol 3-hydroxylase (EC 1.14.99.60). Genes: COQ7 (L227DRAFT_517002, A0A5C2SRR1)
  a 5-methoxy-2-methyl-3-(all-trans-polyprenyl)benzene-1,4-diol + AH2 + O2 = a 3-demethylubiquinol + A + H2O [RHEA:50908]
Member: 4-hydroxy-3-methoxy-5-polyprenylbenzoate decarboxylase (EC 4.1.1.130). Genes: COQ4 (L227DRAFT_575682, A0A5C2SAH3)
  a 4-hydroxy-3-methoxy-5-(all-trans-polyprenyl)benzoate + H(+) = a 2-methoxy-6-(all-trans-polyprenyl)phenol + CO2 [RHEA:81179]
Member: 2-methoxy-6-polyprenylphenol 4-hydroxylase (EC 1.14.15.46); 4-hydroxy-3-polyprenylbenzoate 5-hydroxylase (EC 1.14.15.45). Genes: COQ6 (L227DRAFT_549739, A0A5C2S580)
  a 2-methoxy-6-(all-trans-polyprenyl)phenol + 2 reduced [2Fe-2S]-[ferredoxin] + O2 + 2 H(+) = a 2-methoxy-6-(all-trans-polyprenyl)benzene-1,4-diol + 2 oxidized [2Fe-2S]-[ferredoxin] + H2O [RHEA:81183]
  a 4-hydroxy-3-(all-trans-polyprenyl)benzoate + 2 reduced [2Fe-2S]-[ferredoxin] + O2 + 2 H(+) = a 3,4-dihydroxy-5-(all-trans-polyprenyl)benzoate + 2 oxidized [2Fe-2S]-[ferredoxin] + H2O [RHEA:81195]
